# Carbon fixation in photosynthetic organisms - Paraburkholderia hospita
KEGG pathway phs00710
Organism: Paraburkholderia hospita (Prokaryotes > Bacteria > Betaproteobacteria > Paraburkholderia)
The steps and any description are KEGG's general ones. This genome's genes are matched to them by orthology.
Class: Metabolism > Energy metabolism

## Reductive pentose phosphate cycle (Calvin cycle) (module M00165, complete in this genome)
1) CO2 + D-Ribulose 1,5-bisphosphate => 3-Phospho-D-glycerate. D-Ribulose 1,5-bisphosphate + CO2 + H2O <=> 2 3-Phospho-D-glycerate (R00024, EC 4.1.1.39). Catalysed by ribulose-bisphosphate carboxylase large chain: rbcL (C2L64_38230); ribulose-bisphosphate carboxylase small chain: C2L64_38235.
2) 3-Phospho-D-glycerate => 3-Phospho-D-glyceroyl phosphate. ATP + 3-Phospho-D-glycerate <=> ADP + 3-Phospho-D-glyceroyl phosphate (R01512, EC 2.7.2.3). Catalysed by phosphoglycerate kinase: pgk (C2L64_02540).
3) 3-Phospho-D-glyceroyl phosphate => D-Glyceraldehyde 3-phosphate. D-Glyceraldehyde 3-phosphate + Orthophosphate + NAD+ <=> 3-Phospho-D-glyceroyl phosphate + NADH + H+ (R01061, EC 1.2.1.12). Catalysed by glyceraldehyde 3-phosphate dehydrogenase (phosphorylating): gap (C2L64_15515).
4) D-Glyceraldehyde 3-phosphate <=> Glycerone phosphate (R01015, EC 5.3.1.1). Catalysed by triosephosphate isomerase (TIM): C2L64_11465.
5) D-Glyceraldehyde 3-phosphate + Glycerone phosphate => D-Fructose 1,6-bisphosphate. D-Fructose 1,6-bisphosphate <=> Glycerone phosphate + D-Glyceraldehyde 3-phosphate (R01068, EC 4.1.2.13). Catalysed by fructose-bisphosphate aldolase, class I: C2L64_22310; fructose-bisphosphate aldolase, class II: C2L64_02550.
6) D-Fructose 1,6-bisphosphate => D-Fructose 6-phosphate. D-Fructose 1,6-bisphosphate + H2O <=> D-Fructose 6-phosphate + Orthophosphate (R00762, EC 3.1.3.11). Catalysed by fructose-1,6-bisphosphatase I / sedoheptulose-1,7-bisphosphatase: C2L64_38245, C2L64_21840; fructose-1,6-bisphosphatase I: C2L64_03820.
7) D-Fructose 6-phosphate + D-Glyceraldehyde 3-phosphate <=> D-Erythrose 4-phosphate + D-Xylulose 5-phosphate (R01067, EC 2.2.1.1). Catalysed by transketolase: tkt (C2L64_15520), C2L64_42955, C2L64_42960, C2L64_13915, C2L64_13920.
8) D-Erythrose 4-phosphate + Glycerone phosphate => Sedoheptulose 1,7-bisphosphate. Sedoheptulose 1,7-bisphosphate <=> Glycerone phosphate + D-Erythrose 4-phosphate (R01829, EC 4.1.2.13). Catalysed by fructose-bisphosphate aldolase, class I: C2L64_22310; fructose-bisphosphate aldolase, class II: C2L64_02550.
9) From the product of step 7: D-Erythrose 4-phosphate + D-Fructose 6-phosphate => Sedoheptulose 7-phosphate + D-Glyceraldehyde 3-phosphate. Sedoheptulose 7-phosphate + D-Glyceraldehyde 3-phosphate <=> D-Erythrose 4-phosphate + D-Fructose 6-phosphate (R08575, EC 2.2.1.2). Catalysed by transaldolase: tal (C2L64_11885).
10) From the product of step 8: Sedoheptulose 1,7-bisphosphate => Sedoheptulose 7-phosphate. Sedoheptulose 1,7-bisphosphate + H2O <=> Sedoheptulose 7-phosphate + Orthophosphate (R01845, EC 3.1.3.11, 3.1.3.37). Catalysed by fructose-1,6-bisphosphatase I / sedoheptulose-1,7-bisphosphatase: C2L64_38245, C2L64_21840.
11) Sedoheptulose 7-phosphate + D-Glyceraldehyde 3-phosphate <=> D-Ribose 5-phosphate + D-Xylulose 5-phosphate (R01641, EC 2.2.1.1). Catalysed by transketolase: tkt, C2L64_42955, C2L64_42960, C2L64_13915, C2L64_13920.
12) D-Ribose 5-phosphate <=> D-Ribulose 5-phosphate (R01056, EC 5.3.1.6). Catalysed by ribose 5-phosphate isomerase A: C2L64_09885.
13) From the product of step 11: D-Xylulose 5-phosphate => D-Ribulose 5-phosphate. D-Ribulose 5-phosphate <=> D-Xylulose 5-phosphate (R01529, EC 5.1.3.1). Catalysed by ribulose-phosphate 3-epimerase: C2L64_16065.
14) D-Ribulose 5-phosphate => D-Ribulose 1,5-bisphosphate. ATP + D-Ribulose 5-phosphate <=> ADP + D-Ribulose 1,5-bisphosphate (R01523, EC 2.7.1.19). Catalysed by phosphoribulokinase: C2L64_21845, C2L64_38250.

## CAM (Crassulacean acid metabolism), dark (module M00168, complete in this genome)
1) Phosphoenolpyruvate + CO2 => Oxaloacetate. Orthophosphate + Oxaloacetate <=> H2O + Phosphoenolpyruvate + CO2 (R00345, EC 4.1.1.31). Catalysed by phosphoenolpyruvate carboxylase: C2L64_21710, C2L64_12250.
2) Oxaloacetate => (S)-Malate. (S)-Malate + NAD+ <=> Oxaloacetate + NADH + H+ (R00342, EC 1.1.1.37). Catalysed by malate dehydrogenase: C2L64_31960.

## Further reactions
(S)-Malate <=> Pyruvate + CO2. (S)-Malate + NADP+ <=> Pyruvate + CO2 + NADPH + H+ (R00216, EC 1.1.1.40). Catalysed by malate dehydrogenase (oxaloacetate-decarboxylating)(NADP+): C2L64_15550, C2L64_39715, C2L64_33525, C2L64_17045.

## Modules complete in this genome
CAM (Crassulacean acid metabolism), dark (M00168)
Reductive pentose phosphate cycle (Calvin cycle) (M00165)
